# Prupe.5G013400 targets

Organism: Prunus persica
Source: PlantRegMap
Method: promoter scan with the factor's binding motif, no further support

Genes with the motif in their promoter (660):
Prupe.1G364900, Prupe.6G006900, Prupe.2G205000, Prupe.6G047900, Prupe.1G482200, Prupe.1G104300, Prupe.1G562400, Prupe.2G194000, Prupe.8G107900, Prupe.6G184200, Prupe.4G236400, Prupe.5G161200, Prupe.1G390200, Prupe.6G241000, Prupe.1G516500, Prupe.8G075800, Prupe.1G330100, Prupe.1G039700, Prupe.8G215000, Prupe.3G121100, Prupe.7G165300, Prupe.1G008600, Prupe.7G074000, Prupe.1G420400, Prupe.4G026100,
Prupe.7G120700, Prupe.4G111700, Prupe.1G077000, Prupe.2G071200, Prupe.4G185600, Prupe.1G540400, Prupe.4G023700, Prupe.2G043600, Prupe.6G210900, Prupe.1G393200, Prupe.3G136800, Prupe.8G213500, Prupe.1G242500, Prupe.6G311200, Prupe.6G244100, Prupe.2G222000, Prupe.1G342900, Prupe.1G005100, Prupe.5G019900, Prupe.8G269900, Prupe.7G221500, Prupe.8G152300, Prupe.5G020100, Prupe.2G224500, Prupe.2G032200,
Prupe.1G330000, Prupe.2G200400, Prupe.1G231600, Prupe.6G097600, Prupe.2G312300, Prupe.6G164200, Prupe.1G544400, Prupe.1G526200, Prupe.6G107200, Prupe.7G189200, Prupe.5G107100, Prupe.4G029600, Prupe.8G189500, Prupe.6G072800, Prupe.4G234800, Prupe.6G296600, Prupe.8G181200, Prupe.6G158300, Prupe.5G230400, Prupe.2G281800, Prupe.1G344700, Prupe.2G275200, Prupe.8G225000, Prupe.4G256400, Prupe.1G472700,
Prupe.8G229400, Prupe.1G322700, Prupe.7G019400, Prupe.6G081400, Prupe.1G216600, Prupe.2G174100, Prupe.5G184500, Prupe.6G261200, Prupe.5G081600, Prupe.7G043700, Prupe.8G175200, Prupe.5G214300, Prupe.4G032200, Prupe.2G013500, Prupe.6G348100, Prupe.2G258900, Prupe.5G141800, Prupe.2G309700, Prupe.2G078100, Prupe.1G541000, Prupe.1G103100, Prupe.4G211600, Prupe.6G217300, Prupe.7G231000, Prupe.7G244700,
Prupe.7G104600, Prupe.5G044400, Prupe.4G138300, Prupe.3G298700, Prupe.2G002300, Prupe.8G144300, Prupe.2G027200, Prupe.5G218400, Prupe.6G083000, Prupe.1G289300, Prupe.1G016400, Prupe.1G306500, Prupe.7G102500, Prupe.7G195000, Prupe.2G037800, Prupe.3G148100, Prupe.3G124500, Prupe.1G327500, Prupe.3G296700, Prupe.2G324900, Prupe.6G317900, Prupe.2G250000, Prupe.7G259600, Prupe.7G071000, Prupe.4G072800,
Prupe.7G224500, Prupe.7G268700, Prupe.2G063000, Prupe.6G161100, Prupe.5G082400, Prupe.3G133600, Prupe.8G168700, Prupe.1G423300, Prupe.4G158800, Prupe.7G184800, Prupe.8G237000, Prupe.3G244400, Prupe.1G288000, Prupe.8G012400, Prupe.2G208800, Prupe.4G132200, Prupe.7G121200, Prupe.8G191400, Prupe.6G158100, Prupe.2G220900, Prupe.3G005700, Prupe.8G224200, Prupe.1G570100, Prupe.7G182800, Prupe.1G140100,
Prupe.1G584500, Prupe.7G184300, Prupe.2G231400, Prupe.6G163900, Prupe.8G064100, Prupe.1G331400, Prupe.1G273200, Prupe.2G014900, Prupe.1G213100, Prupe.2G262700, Prupe.6G281700, Prupe.1G298600, Prupe.7G195400, Prupe.8G126300, Prupe.1G102300, Prupe.8G043700, Prupe.3G244500, Prupe.7G187600, Prupe.7G148700, Prupe.6G290700, Prupe.3G252100, Prupe.1G203800, Prupe.8G246600, Prupe.8G164100, Prupe.3G244300,
Prupe.1G259900, Prupe.2G026000, Prupe.7G208800, Prupe.6G334700, Prupe.1G559600, Prupe.2G069500, Prupe.4G269100, Prupe.4G222500, Prupe.1G575500, Prupe.3G158900, Prupe.5G176000, Prupe.1G260600, Prupe.5G020900, Prupe.3G223200, Prupe.5G038700, Prupe.1G147500, Prupe.1G472000, Prupe.2G151400, Prupe.7G217500, Prupe.5G097700, Prupe.7G196000, Prupe.3G022700, Prupe.4G156300, Prupe.1G159700, Prupe.6G183400,
Prupe.6G329200, Prupe.8G266200, Prupe.1G297500, Prupe.1G352700, Prupe.8G123200, Prupe.4G014900, Prupe.1G201600, Prupe.1G514700, Prupe.6G346200, Prupe.6G081100, Prupe.3G303300, Prupe.6G030500, Prupe.5G147400, Prupe.2G001400, Prupe.2G015000, Prupe.7G037300, Prupe.3G202100, Prupe.2G159300, Prupe.6G002900, Prupe.6G303600, Prupe.1G229700, Prupe.7G192200, Prupe.5G038800, Prupe.4G023600, Prupe.7G164700,
Prupe.1G014800, Prupe.2G254000, Prupe.2G203700, Prupe.7G149100, Prupe.5G168500, Prupe.7G167300, Prupe.3G023300, Prupe.1G219100, Prupe.1G231500, Prupe.4G122200, Prupe.1G207200, Prupe.3G244200, Prupe.6G255800, Prupe.1G218500, Prupe.1G462400, Prupe.1G046100, Prupe.1G068600, Prupe.4G289400, Prupe.8G161800, Prupe.1G309500, Prupe.1G381100, Prupe.5G153900, Prupe.6G261700, Prupe.1G494100, Prupe.1G470500,
Prupe.1G128000, Prupe.3G113100, Prupe.2G288100, Prupe.7G250200, Prupe.2G136500, Prupe.2G195500, Prupe.8G002600, Prupe.1G327700, Prupe.1G279100, Prupe.1G081000, Prupe.5G143200, Prupe.6G243400, Prupe.5G101900, Prupe.7G134800, Prupe.1G417800, Prupe.4G154800, Prupe.8G187900, Prupe.4G247000, Prupe.4G239900, Prupe.7G150500, Prupe.4G029700, Prupe.4G066300, Prupe.2G231500, Prupe.6G038000, Prupe.3G298900,
Prupe.1G322600, Prupe.3G019300, Prupe.1G042700, Prupe.2G316000, Prupe.1G148800, Prupe.6G008800, Prupe.7G007400, Prupe.2G054900, Prupe.4G049100, Prupe.1G331000, Prupe.4G247400, Prupe.6G365000, Prupe.6G080100, Prupe.2G249000, Prupe.1G109800, Prupe.5G018600, Prupe.1G415300, Prupe.5G095200, Prupe.3G187600, Prupe.2G220300, Prupe.4G279500, Prupe.8G084900, Prupe.7G127000, Prupe.6G186900, Prupe.4G031300,
Prupe.6G349600, Prupe.1G166300, Prupe.4G048500, Prupe.2G057700, Prupe.1G363800, Prupe.8G076700, Prupe.2G306500, Prupe.1G334900, Prupe.1G126700, Prupe.7G050200, Prupe.7G039200, Prupe.4G198300, Prupe.1G271800, Prupe.4G073900, Prupe.6G337800, Prupe.3G235100, Prupe.4G277200, Prupe.2G151500, Prupe.8G165400, Prupe.1G126600, Prupe.6G084200, Prupe.6G219600, Prupe.3G113600, Prupe.4G034500, Prupe.6G183900,
Prupe.8G209000, Prupe.6G084900, Prupe.3G208400, Prupe.8G046200, Prupe.6G350200, Prupe.3G013600, Prupe.8G199800, Prupe.1G040000, Prupe.5G208200, Prupe.5G031400, Prupe.1G564400, Prupe.5G013500, Prupe.6G185800, Prupe.7G096000, Prupe.4G242800, Prupe.2G120600, Prupe.7G218200, Prupe.2G225200, Prupe.7G195100, Prupe.6G201600, Prupe.4G240300, Prupe.1G070400, Prupe.7G238600, Prupe.7G027100, Prupe.6G139000,
Prupe.5G017000, Prupe.6G271700, Prupe.7G216200, Prupe.6G217600, Prupe.7G086400, Prupe.6G297600, Prupe.8G261200, Prupe.3G305400, Prupe.1G423600, Prupe.8G044200, Prupe.3G188200, Prupe.2G221000, Prupe.1G097800, Prupe.1G002900, Prupe.2G001500, Prupe.3G163100, Prupe.8G253300, Prupe.4G038300, Prupe.1G180500, Prupe.3G114600, Prupe.2G272000, Prupe.6G096900, Prupe.3G244100, Prupe.3G082300, Prupe.6G244000,
Prupe.8G133500, Prupe.5G184700, Prupe.2G242900, Prupe.1G089100, Prupe.7G017500, Prupe.1G314900, Prupe.3G240400, Prupe.2G105600, Prupe.1G234900, Prupe.6G212800, Prupe.2G144400, Prupe.2G048200, Prupe.3G269500, Prupe.7G232000, Prupe.2G247200, Prupe.1G101700, Prupe.7G123600, Prupe.3G305300, Prupe.3G013300, Prupe.5G153800, Prupe.7G033600, Prupe.3G175000, Prupe.3G037000, Prupe.3G164800, Prupe.6G026100,
Prupe.8G098300, Prupe.1G328000, Prupe.5G175800, Prupe.1G055400, Prupe.8G195100, Prupe.1G187100, Prupe.7G212900, Prupe.6G107100, Prupe.1G394000, Prupe.4G191600, Prupe.1G051600, Prupe.1G554000, Prupe.8G244600, Prupe.2G266700, Prupe.1G011800, Prupe.8G145700, Prupe.4G230000, Prupe.3G144600, Prupe.6G053300, Prupe.7G010700, Prupe.1G219900, Prupe.7G015800, Prupe.2G296500, Prupe.8G069800, Prupe.5G137700,
Prupe.6G167300, Prupe.7G095100, Prupe.7G194600, Prupe.3G253000, Prupe.3G035800, Prupe.1G501200, Prupe.7G124100, Prupe.6G004800, Prupe.4G169000, Prupe.1G231300, Prupe.1G554600, Prupe.2G327600, Prupe.6G301800, Prupe.8G035100, Prupe.7G169400, Prupe.3G309500, Prupe.4G168900, Prupe.7G076800, Prupe.4G263700, Prupe.1G330700, Prupe.2G130800, Prupe.3G066300, Prupe.3G132600, Prupe.1G094800, Prupe.3G027000,
Prupe.6G213900, Prupe.3G196300, Prupe.5G099000, Prupe.7G257000, Prupe.5G229400, Prupe.6G289900, Prupe.1G489200, Prupe.1G255000, Prupe.2G271000, Prupe.5G106400, Prupe.7G209600, Prupe.3G014300, Prupe.5G184600, Prupe.2G289300, Prupe.4G203900, Prupe.8G071200, Prupe.2G262600, Prupe.3G095900, Prupe.7G064000, Prupe.6G069900, Prupe.1G293100, Prupe.1G133500, Prupe.7G224900, Prupe.7G253700, Prupe.7G074100,
Prupe.2G220200, Prupe.3G014900, Prupe.1G556600, Prupe.8G017800, Prupe.1G012200, Prupe.8G123800, Prupe.2G229900, Prupe.1G532300, Prupe.7G071300, Prupe.2G130300, Prupe.4G259100, Prupe.7G046200, Prupe.3G026300, Prupe.4G015800, Prupe.1G202600, Prupe.1G325200, Prupe.6G061200, Prupe.4G141700, Prupe.6G080900, Prupe.1G069900, Prupe.3G079400, Prupe.5G107200, Prupe.4G037100, Prupe.4G199200, Prupe.4G107300,
Prupe.2G237600, Prupe.5G038400, Prupe.7G010800, Prupe.1G555100, Prupe.6G013300, Prupe.1G030400, Prupe.5G207900, Prupe.6G251500, Prupe.6G241100, Prupe.4G156200, Prupe.6G255700, Prupe.4G137600, Prupe.1G226600, Prupe.6G298900, Prupe.6G289600, Prupe.2G248900, Prupe.2G309600, Prupe.2G257800, Prupe.1G309400, Prupe.1G053600, Prupe.4G071400, Prupe.1G494400, Prupe.8G045700, Prupe.8G181300, Prupe.4G196400,
Prupe.7G121500, Prupe.1G330600, Prupe.2G190500, Prupe.4G052500, Prupe.4G072600, Prupe.8G238700, Prupe.3G227600, Prupe.3G078600, Prupe.7G239500, Prupe.8G034100, Prupe.4G184800, Prupe.1G413500, Prupe.5G049500, Prupe.7G135200, Prupe.8G140400, Prupe.2G249900, Prupe.7G042400, Prupe.2G045000, Prupe.1G131800, Prupe.8G168800, Prupe.4G155200, Prupe.1G188100, Prupe.4G051500, Prupe.4G268900, Prupe.3G024000,
Prupe.2G142500, Prupe.1G132100, Prupe.4G022000, Prupe.1G222600, Prupe.8G269300, Prupe.6G078400, Prupe.5G172000, Prupe.2G147200, Prupe.1G049000, Prupe.6G183300, Prupe.5G018400, Prupe.6G201500, Prupe.2G322300, Prupe.5G058800, Prupe.7G150000, Prupe.3G266100, Prupe.6G222800, Prupe.7G211400, Prupe.1G392600, Prupe.7G179100, Prupe.1G388500, Prupe.7G268600, Prupe.3G216500, Prupe.1G152000, Prupe.5G239300,
Prupe.6G160400, Prupe.8G182300, Prupe.8G182600, Prupe.8G073700, Prupe.4G287100, Prupe.2G130500, Prupe.8G162300, Prupe.2G048700, Prupe.8G125100, Prupe.1G371500, Prupe.7G089300, Prupe.3G180200, Prupe.2G130400, Prupe.8G143800, Prupe.7G219100, Prupe.6G250600, Prupe.7G265700, Prupe.1G104900, Prupe.5G188200, Prupe.1G390600, Prupe.1G248900, Prupe.4G099400, Prupe.4G164100, Prupe.2G143400, Prupe.6G359100,
Prupe.3G073400, Prupe.3G160600, Prupe.8G103600, Prupe.6G124900, Prupe.8G143200, Prupe.2G128100, Prupe.7G181200, Prupe.1G138300, Prupe.1G038100, Prupe.1G057500, Prupe.6G278800, Prupe.4G197300, Prupe.3G073500, Prupe.4G154500, Prupe.2G293400, Prupe.1G470600, Prupe.2G296100, Prupe.2G079800, Prupe.1G092900, Prupe.3G187000, Prupe.3G060500, Prupe.2G313600, Prupe.3G117600, Prupe.6G229800, Prupe.2G219200,
Prupe.5G244700, Prupe.3G193100, Prupe.6G337900, Prupe.3G021100, Prupe.2G224300, Prupe.4G227600, Prupe.5G202300, Prupe.8G180800, Prupe.2G121100, Prupe.3G010000, Prupe.5G089500, Prupe.8G252400, Prupe.3G093900, Prupe.5G113500, Prupe.7G226000, Prupe.7G071400, Prupe.4G048700, Prupe.1G504000, Prupe.8G011800, Prupe.1G493100, Prupe.4G040900, Prupe.6G111300, Prupe.1G469000, Prupe.5G235300, Prupe.1G499700,
Prupe.6G225100, Prupe.1G123000, Prupe.4G191300, Prupe.6G278700, Prupe.5G104000, Prupe.1G237900, Prupe.3G240600, Prupe.3G044400, Prupe.3G267600, Prupe.6G125400
